Paraburkholderia_fungorum_MAG_04_testmultiplegenomes (TheMEMOLab/SalmonMicrobialGenomeAtlas_SMGA): D-Alanine metabolism
Organism: Paraburkholderia fungorum
3 reactions and 5 genes.
The model file names no subsystems; reactions are grouped by the subsystem or pathway that their identifiers have in BiGG, VMH, KEGG or MetaCyc, so a group may be only a fragment of its pathway.

1. alanine racemase (R_rxn00283), EC 5.1.1.1
   L-Alanine ⇌ D-Alanine  (cytosol)
   Genes: (Paraburkholderia_fungorum_MAG_04__testmultiplegenomes.RAST.CDS.7510 or Paraburkholderia_fungorum_MAG_04__testmultiplegenomes.RAST.CDS.5312) or Paraburkholderia_fungorum_MAG_04__testmultiplegenomes.RAST.CDS.5642

2. D Alanine 2 oxoglutarate aminotransferase (R_rxn00849), EC 2.6.1.21
   2-Oxoglutarate + D-Alanine ⇌ Pyruvate + D-Glutamate  (cytosol)
   Genes: Paraburkholderia_fungorum_MAG_04__testmultiplegenomes.RAST.CDS.6403

3. D alanine D alanine ligase ADP forming (R_rxn00851), EC 6.3.2.4
   ATP + 2 D-Alanine → H+ + ADP + Phosphate + D-Alanyl-D-alanine  (cytosol)
   Genes: Paraburkholderia_fungorum_MAG_04__testmultiplegenomes.RAST.CDS.560